Pathway: Pantothenate and CoA biosynthesis - Francisella tularensis subsp. novicida U112
KEGG pathway ftx00770
Organism: Francisella tularensis subsp. novicida U112 (Prokaryotes > Bacteria > other Gammaproteobacteria > Francisella)
Projected from a reference pathway through KEGG orthologs, so not all of it need apply to this organism.
Class: Metabolism > Metabolism of cofactors and vitamins

Coenzyme A biosynthesis, pantothenate => CoA (module M00120, complete in this genome):
1. Pantothenate => D-4'-Phosphopantothenate. ATP + Pantothenate <=> ADP + D-4'-Phosphopantothenate (R03018, EC 2.7.1.33). Catalysed by type III pantothenate kinase: coaX (AW25_394), coaX (AW25_648).
2. D-4'-Phosphopantothenate => (R)-4'-Phosphopantothenoyl-L-cysteine. CTP + D-4'-Phosphopantothenate + L-Cysteine <=> CMP + Diphosphate + (R)-4'-Phosphopantothenoyl-L-cysteine (R04231, EC 6.3.2.5). Catalysed by phosphopantothenoylcysteine decarboxylase / phosphopantothenate---cysteine ligase: coaBC (AW25_880).
3. (R)-4'-Phosphopantothenoyl-L-cysteine => Pantetheine 4'-phosphate. (R)-4'-Phosphopantothenoyl-L-cysteine <=> Pantetheine 4'-phosphate + CO2 (R03269, EC 4.1.1.36). Catalysed by phosphopantothenoylcysteine decarboxylase / phosphopantothenate---cysteine ligase: coaBC.
4. Pantetheine 4'-phosphate <=> Dephospho-CoA. ATP + Pantetheine 4'-phosphate <=> Diphosphate + Dephospho-CoA (R03035, EC 2.7.7.3). Catalysed by pantetheine-phosphate adenylyltransferase: coaD (AW25_1267).
5. Dephospho-CoA => CoA. ATP + Dephospho-CoA <=> ADP + CoA (R00130, EC 2.7.1.24). Catalysed by dephospho-CoA kinase: coaE (AW25_505).

Pantothenate biosynthesis, valine/L-aspartate => pantothenate (module M00119, partly present):
1. L-Valine <=> 3-Methyl-2-oxobutanoic acid. L-Valine + 2-Oxoglutarate <=> 3-Methyl-2-oxobutanoic acid + L-Glutamate (R01214, EC 2.6.1.42). Catalysed by branched-chain amino acid aminotransferase: ilvE (AW25_137).
2. 3-Methyl-2-oxobutanoic acid => 2-Dehydropantoate. 5,10-Methylenetetrahydrofolate + 3-Methyl-2-oxobutanoic acid + H2O <=> Tetrahydrofolate + 2-Dehydropantoate (R01226, EC 2.1.2.11). Catalysed by 3-methyl-2-oxobutanoate hydroxymethyltransferase: panB (AW25_651).
3. 2-Dehydropantoate <=> (R)-Pantoate. (R)-Pantoate + NADP+ <=> 2-Dehydropantoate + NADPH + H+ (R02472, EC 1.1.1.169). Catalysed by 2-dehydropantoate 2-reductase: AW25_652.
4. New starting compound: L-Aspartate => beta-Alanine. L-Aspartate <=> beta-Alanine + CO2 (R00489, EC 4.1.1.11). Catalysed by aspartate 1-decarboxylase: panD (AW25_649).
5. (R)-Pantoate + beta-Alanine => Pantothenate. ATP + (R)-Pantoate + beta-Alanine <=> AMP + Diphosphate + Pantothenate (R02473, EC 6.3.2.1). Catalysed by pantoate--beta-alanine ligase: panC (AW25_650).

Further reactions:
CoA + Apo-[acyl-carrier protein] => Acyl-carrier protein + Adenosine 3',5'-bisphosphate. CoA + Apo-[acyl-carrier protein] <=> Adenosine 3',5'-bisphosphate + Acyl-carrier protein (R01625, EC 2.7.8.-). Catalysed by 4'-phosphopantetheinyl transferase: AW25_286.
Pyruvate => (S)-2-Acetolactate. (S)-2-Acetolactate + CO2 <=> 2 Pyruvate (R00226, EC 2.2.1.6). Catalysed by acetolactate synthase I/II/III large subunit: ilvB (AW25_966); acetolactate synthase I/III small subunit: AW25_967.
(S)-2-Acetolactate => (R)-2,3-Dihydroxy-3-methylbutanoate. (R)-2,3-Dihydroxy-3-methylbutanoate + NADP+ <=> (S)-2-Acetolactate + NADPH + H+ (R04439, EC 1.1.1.86). Catalysed by ketol-acid reductoisomerase: ilvC (AW25_968).
(R)-2,3-Dihydroxy-3-methylbutanoate => 3-Methyl-2-oxobutanoic acid. (R)-2,3-Dihydroxy-3-methylbutanoate <=> 3-Methyl-2-oxobutanoic acid + H2O (R04441, EC 4.2.1.9). Catalysed by dihydroxy-acid dehydratase: ilvD (AW25_965).
Pantetheine => Pantetheine 4'-phosphate. ATP + Pantetheine <=> ADP + Pantetheine 4'-phosphate (R02971, EC 2.7.1.33). Catalysed by type III pantothenate kinase: coaX.
N-((R)-Pantothenoyl)-L-cysteine => (R)-4'-Phosphopantothenoyl-L-cysteine. ATP + N-((R)-Pantothenoyl)-L-cysteine <=> ADP + (R)-4'-Phosphopantothenoyl-L-cysteine (R04391, EC 2.7.1.33). Catalysed by type III pantothenate kinase: coaX.

Modules complete in this genome:
Valine/isoleucine biosynthesis, pyruvate => valine / 2-oxobutanoate => isoleucine (M00019)
Coenzyme A biosynthesis, pantothenate => CoA (M00120)
